Pathway: Degradation of flavonoids - Bradyrhizobium guangdongense
KEGG pathway bgq00946
Organism: Bradyrhizobium guangdongense (Prokaryotes > Bacteria > Alphaproteobacteria > Bradyrhizobium)
Genes are placed on KEGG's reference pathway by orthology. The organism may not use every step.
Class: Metabolism > Biosynthesis of other secondary metabolites

Flavonoids are polyphenolic compounds with the C6-C3-C6 skeleton structure. Natural flavonoids, including their O-glycoside and C-glycoside forms, are synthesized as plant secondary metabolites and thus ubiquitously found in foods of plant origin. Because of the potential health benefits of dietary flavonoids, there has been much interest in characterizing the involvement of gut microbiome and identifying key metabolites and their interactions. For example, equol metabolized from soy products is known to have estrogenic activity.

Reactions:
- Daidzin => Daidzein. Daidzin + H2O <=> Daidzein + beta-D-Glucose (R13051, EC 3.2.1.21). Catalysed by beta-glucosidase: X265_11490, X265_27605.
- Genistin => Genistein. Genistin + H2O <=> Genistein + beta-D-Glucose (R13052, EC 3.2.1.21). Catalysed by beta-glucosidase: X265_11490, X265_27605.
- Isoquercitrin => Quercetin. Isoquercitrin + H2O <=> Quercetin + beta-D-Glucose (R13065, EC 3.2.1.21). Catalysed by beta-glucosidase: X265_11490, X265_27605.
- Naringenin 7-O-beta-D-glucoside => Naringenin. Naringenin 7-O-beta-D-glucoside + H2O <=> Naringenin + beta-D-Glucose (R13081, EC 3.2.1.21). Catalysed by beta-glucosidase: X265_11490, X265_27605.
